Organism: Oryza sativa Japonica Group
Source: MapMan bin assignment (MapMan store resource 541)

Genes assigned to this bin (1):
- LOC4332457 (protein MODIFIER OF SNC1 11)

MapMan bin: RNA processing > RNA export > TREX/THO ribonucleoparticle (RNP) trafficking complex > regulatory protein (MOS11) of helicase activity
Identifier: 16.3.2.4
Parent bin: RNA processing > RNA export > TREX/THO ribonucleoparticle (RNP) trafficking complex
